A KEGG organism pathway
Organism: Flavobacterium soyae (Prokaryotes > Bacteria > Bacteroidota > Flavobacterium)
Genes are placed on KEGG's reference pathway by orthology. The organism may not use every step.
Only part of this genome's gene assignments is listed here.

Interactions and regulation (reference wiring, genes placed by orthology):
Nitrate/Nitrite/Cyanate is linked to ntrB (relation type not given).
Lipopolysaccharide is linked to AABD74_01655 [wzm] (relation type not given).
Lipopolysaccharide is linked to the complex of lptB + AABD74_10895 [lptF] (relation type not given).
Phospholipid is linked to AABD74_14850 [mlaF] (relation type not given).

Genes:
AABD74_14850: ATP-binding cassette domain-containing protein [K02065]
lptB (AABD74_01490): lipopolysaccharide export system ATP-binding protein [K06861; EC 7.5.2.5]
AABD74_10895: LptF/LptG family permease [K07091]
AABD74_01655: ABC transporter permease [K09690]
ntrB (AABD74_20010): nitrate/nitrite transport system permease protein [K15577]

This pathway is ABC transporters - Flavobacterium soyae.
KEGG pathway fsf02010
Class: Environmental Information Processing > Membrane transport
